Chorismate biosynthesis in Gordonia jinghuaiqii

Class: Metabolic intermediate biosynthesis. Proteins placed by automatic annotation (unreviewed entries).

Sub-pathway: chorismate from D-erythrose 4-phosphate and phosphoenolpyruvate
Step 1 of 7: 3-deoxy-7-phosphoheptulonate synthase (EC 2.5.1.54). Genes: H1R19_07945 (A0A7D7M006), H1R19_14655 (A0A7D7QW13)
  D-erythrose 4-phosphate + phosphoenolpyruvate + H2O = 7-phospho-2-dehydro-3-deoxy-D-arabino-heptonate + phosphate [RHEA:14717]
Step 2 of 7: 3-dehydroquinate synthase (EC 4.2.3.4). Genes: aroB (H1R19_11245, A0A7D7LZG4)
  7-phospho-2-dehydro-3-deoxy-D-arabino-heptonate = 3-dehydroquinate + phosphate [RHEA:21968]
Step 3 of 7: 3-dehydroquinate dehydratase (EC 4.2.1.10). Genes: aroQ (H1R19_01115, A0A7D7LRY3)
  3-dehydroquinate = 3-dehydroshikimate + H2O [RHEA:21096]
Step 5 of 7: shikimate kinase (EC 2.7.1.71). Genes: aroK (H1R19_11240, A0A7D7LVR0)
  shikimate + ATP = 3-phosphoshikimate + ADP + H(+) [RHEA:13121]
Step 6 of 7: 3-phosphoshikimate 1-carboxyvinyltransferase (EC 2.5.1.19). Genes: aroA (H1R19_17185, A0A7D7LXD9)
  3-phosphoshikimate + phosphoenolpyruvate = 5-O-(1-carboxyvinyl)-3-phosphoshikimate + phosphate [RHEA:21256]
Step 7 of 7: chorismate synthase (EC 4.2.3.5). Genes: aroC (H1R19_11235, A0A7D7M182)
  5-O-(1-carboxyvinyl)-3-phosphoshikimate = chorismate + phosphate [RHEA:21020]
